N-acetylneuraminate degradation in Plantibacter flavus

Class: Amino-sugar metabolism. Proteins placed by automatic annotation (unreviewed entries).

Sub-pathway: D-fructose 6-phosphate from N-acetylneuraminate
Step 5 of 5: glucosamine-6-phosphate deaminase (EC 3.5.99.6). Genes: nagB (EDD42_0098, A0A3N2BXR5), nagB (EDD42_1065, A0A3N2C0J6)
  alpha-D-glucosamine 6-phosphate + H2O = beta-D-fructose 6-phosphate + NH4(+) [RHEA:12172]
